Organism: Winogradskyella jejuensis. Proteins placed by automatic annotation (unreviewed entries).

Sub-pathway: 2-amino-4-hydroxy-6-hydroxymethyl-7,8-dihydropteridine diphosphate from 7,8-dihydroneopterin triphosphate
Step 3 of 4: dihydroneopterin aldolase (EC 4.1.2.25). Genes: SAMN05444148_1024 (A0A1M5MXD7)
  7,8-dihydroneopterin = 6-hydroxymethyl-7,8-dihydropterin + glycolaldehyde [RHEA:10540]

Sub-pathway: 7,8-dihydrofolate from 2-amino-4-hydroxy-6-hydroxymethyl-7,8-dihydropteridine diphosphate and 4-aminobenzoate
Step 1 of 2: dihydropteroate synthase (EC 2.5.1.15). Genes: SAMN05444148_1728 (A0A1M5S0E2)
  (7,8-dihydropterin-6-yl)methyl diphosphate + 4-aminobenzoate = 7,8-dihydropteroate + diphosphate [RHEA:19949]

Not placed at a step:
Other members. Genes: SAMN05444148_0644 (A0A1M5LJT7), SAMN05444148_0670 (A0A1M5LQ25)

Pathway: tetrahydrofolate biosynthesis (cofactor biosynthesis) in Winogradskyella jejuensis.
